Pathway: Toluene degradation - Gemmatirosa kalamazoonensis
KEGG pathway gba00623
Organism: Gemmatirosa kalamazoonensis (Prokaryotes > Bacteria > Gemmatimonadota > Gemmatirosa)
Genes are placed on KEGG's reference pathway by orthology. The organism may not use every step.
Class: Metabolism > Xenobiotics biodegradation and metabolism

Reactions
  3-Chloro-2-methyldienelactone => 3-Chloro-2-methylmaleylacetate. 3-Chloro-2-methyldienelactone + H2O <=> 3-Chloro-2-methylmaleylacetate (R09220, EC 3.1.1.45). Catalysed by carboxymethylenebutenolidase: J421_4763.
  2-Chloro-5-methyl-cis-dienelactone => 2-Chloro-5-methylmaleylacetate. 2-Chloro-5-methyl-cis-dienelactone + H2O <=> 2-Chloro-5-methylmaleylacetate (R09222, EC 3.1.1.45). Catalysed by carboxymethylenebutenolidase: J421_4763.
